Arginine and proline metabolism - Candidatus Annandia pinicola
KEGG pathway apin00330
Organism: Candidatus Annandia pinicola (Prokaryotes > Bacteria > Enterobacteria > Annandia)
The steps and any description are KEGG's general ones. This genome's genes are matched to them by orthology.
Only part of this genome's gene assignments is listed here.
Class: Metabolism > Amino acid metabolism

## Reactions
* S-Adenosylmethioninamine + Putrescine => Spermidine. S-Adenosylmethioninamine + Putrescine <=> 5'-Methylthioadenosine + Spermidine (R01920, EC 2.5.1.16). Catalysed by spermidine synthase: speE (GFK87_00120).
